Organism: Musa acuminata
Source: MapMan bin assignment (PLAZA 5.0)

Genes assigned to this bin (1):
- Ma03_g27900

MapMan bin: Cytoskeleton organisation > microtubular network > Kinesin microtubule-based motor protein activities > motor protein (Kinesin-1)
Identifier: 20.1.3.1
Parent bin: Cytoskeleton organisation > microtubular network > Kinesin microtubule-based motor protein activities
